A KEGG organism pathway
Organism: Caldisphaera lagunensis (Prokaryotes > Archaea > Thermoproteota > Caldisphaera)
Genes are placed on KEGG's reference pathway by orthology. The organism may not use every step.

Reactions
- 3-Phospho-D-glycerate => 3-Phospho-D-glyceroyl phosphate. ATP + 3-Phospho-D-glycerate <=> ADP + 3-Phospho-D-glyceroyl phosphate (R01512, EC 2.7.2.3). Catalysed by phosphoglycerate kinase: Calag_0740.
- 3-Phospho-D-glyceroyl phosphate => D-Glyceraldehyde 3-phosphate. D-Glyceraldehyde 3-phosphate + Orthophosphate + NAD+ <=> 3-Phospho-D-glyceroyl phosphate + NADH + H+ (R01061, EC 1.2.1.59). Catalysed by glyceraldehyde-3-phosphate dehydrogenase (NAD(P)+) (phosphorylating): Calag_0739.
- 3-Phospho-D-glyceroyl phosphate => D-Glyceraldehyde 3-phosphate. D-Glyceraldehyde 3-phosphate + Orthophosphate + NADP+ <=> 3-Phospho-D-glyceroyl phosphate + NADPH + H+ (R01063, EC 1.2.1.59). Catalysed by glyceraldehyde-3-phosphate dehydrogenase (NAD(P)+) (phosphorylating): Calag_0739.
- D-Glyceraldehyde 3-phosphate <=> Glycerone phosphate (R01015, EC 5.3.1.1). Catalysed by triosephosphate isomerase (TIM): Calag_1167.
- D-Glyceraldehyde 3-phosphate + Glycerone phosphate => D-Fructose 1,6-bisphosphate. D-Fructose 1,6-bisphosphate <=> Glycerone phosphate + D-Glyceraldehyde 3-phosphate (R01068, EC 4.1.2.13). Catalysed by fructose-bisphosphate aldolase, class I: Calag_1041.
- D-Fructose 6-phosphate + D-Glyceraldehyde 3-phosphate <=> D-Erythrose 4-phosphate + D-Xylulose 5-phosphate (R01067, EC 2.2.1.1). Catalysed by transketolase: Calag_0106, Calag_0107.
- D-Erythrose 4-phosphate + Glycerone phosphate => Sedoheptulose 1,7-bisphosphate. Sedoheptulose 1,7-bisphosphate <=> Glycerone phosphate + D-Erythrose 4-phosphate (R01829, EC 4.1.2.13). Catalysed by fructose-bisphosphate aldolase, class I: Calag_1041.
- Sedoheptulose 7-phosphate + D-Glyceraldehyde 3-phosphate <=> D-Ribose 5-phosphate + D-Xylulose 5-phosphate (R01641, EC 2.2.1.1). Catalysed by transketolase: Calag_0106, Calag_0107.
- D-Ribose 5-phosphate <=> D-Ribulose 5-phosphate (R01056, EC 5.3.1.6). Catalysed by ribose 5-phosphate isomerase A: Calag_0533.
- Oxaloacetate => (S)-Malate. (S)-Malate + NAD+ <=> Oxaloacetate + NADH + H+ (R00342, EC 1.1.1.37). Catalysed by malate dehydrogenase: Calag_1244.

This pathway is Carbon fixation in photosynthetic organisms - Caldisphaera lagunensis.
KEGG pathway clg00710
Class: Metabolism > Energy metabolism
